Dpep1
Organism: Rattus norvegicus (translated from human by orthology)
Modification: phosphorylation
Evidence: text mining, prediction, high-throughput screens or automatic expansion of pathway diagrams; not curated as such by hand; the effect may be indirect
Protein name: Dipeptidase 1

Proteins and sites reported downstream:
Gsk3b: Ser9 [Sparser; PMID 18243161]
Rela: Ser528 [REACH, Sparser; PMID 18243161]; Ser535 [REACH, Sparser; PMID 18243161]